Urea cycle in Monosiga brevicollis

Class: Nitrogen metabolism. Proteins placed by automatic annotation (unreviewed entries).

Sub-pathway: L-ornithine and urea from L-arginine
Step 1 of 1: arginase (EC 3.5.3.1). Genes: MONBRDRAFT_37086 (A9UZH7)
  L-arginine + H2O = urea + L-ornithine [RHEA:20569]
